Cationic antimicrobial peptide (CAMP) resistance - Thalassospira lucentensis
KEGG pathway tlu01503
Organism: Thalassospira lucentensis (Prokaryotes > Bacteria > Alphaproteobacteria > Thalassospira)
The steps and any description are KEGG's general ones. This genome's genes are matched to them by orthology.
Class: Human Diseases > Drug resistance: antimicrobial

Cationic antimicrobial peptides (CAMPs) play an important role in host defense against microbial infection and are key components of the innate immune response. These are found among all classes of life ranging from prokaryotes to humans. In addition to the natural peptides, thousands of synthetic variants have been produced. CAMPs weaken the integrity of the bacterial inner and outer membranes and subsequently kill bacterial cells. On the other hand, bacteria have developed a number of mechanisms against CAMPs. These resistance mechanisms include decreased affinity to CAMPs by substitution of anionic cell surface constituents with cationic molecules; biosynthesis and crosslinking of cell envelope components; external trapping mechanisms that bind or neutralize the CAMPs by direct secretion of proteins, or the release of CAMPs binding molecules from the host cell surface; membrane efflux pumps; and production of peptidases.

## Interactions and regulation (reference wiring, genes placed by orthology)
R1T41_09940 [acrA]/R1T41_13630 [acrA] binds R1T41_09945 [acrB]/R1T41_13635 [acrB].
The complex of R1T41_09940 [acrA]/R1T41_13630 [acrA] + R1T41_09945 [acrB]/R1T41_13635 [acrB] binds R1T41_15965 [tolC]/R1T41_17930 [tolC].
lpxA activates KDO2-lipid A.

## Genes
R1T41_20875: N-acetylmuramoyl-L-alanine amidase [K01448; EC 3.5.1.28]
R1T41_02505: trypsin-like peptidase domain-containing protein [K04771; EC 3.4.21.107]
R1T41_02645: DegQ family serine endoprotease [K04771; EC 3.4.21.107]
R1T41_09940: efflux RND transporter periplasmic adaptor subunit [K03585]
R1T41_13630: efflux RND transporter periplasmic adaptor subunit [K03585]
R1T41_09945: efflux RND transporter permease subunit [K18138]
R1T41_13635: efflux RND transporter permease subunit [K18138]
R1T41_15965: TolC family protein [K12340]
R1T41_17930: TolC family outer membrane protein [K12340]
lpxA (R1T41_18985): acyl-ACP--UDP-N-acetylglucosamine O-acyltransferase [K00677; EC 2.3.1.129]
